Phospholipid metabolism in Periophthalmus magnuspinnatus

Class: Lipid metabolism. Proteins placed by automatic annotation (unreviewed entries).

Member: phosphatidate phosphatase (EC 3.1.3.4); diacylglycerol diphosphate phosphatase (EC 3.6.1.75); 2-lysophosphatidate phosphatase (EC 3.1.3.106). Genes: ENSPMGG00000017302.1 (A0A3B4AWB0)
  a 1,2-diacyl-sn-glycero-3-phosphate + H2O = a 1,2-diacyl-sn-glycerol + phosphate [RHEA:27429]
  1,2-dihexadecanoyl-sn-glycero-3-phosphate + H2O = 1,2-dihexadecanoyl-sn-glycerol + phosphate [RHEA:43236]
  an N-acylsphing-4-enine 1-phosphate + H2O = an N-acylsphing-4-enine + phosphate [RHEA:33743]
  1,2-di-(9Z-octadecenoyl)-sn-glycero-3-phosphate + H2O = 1,2-di-(9Z-octadecenoyl)-sn-glycerol + phosphate [RHEA:43244]
  N-(octanoyl)-sphing-4-enine-1-phosphate + H2O = N-octanoylsphing-4-enine + phosphate [RHEA:62040]
  N-(9Z-octadecenoyl)-ethanolamine phosphate + H2O = N-(9Z-octadecenoyl) ethanolamine + phosphate [RHEA:62160]
  (9Z)-octadecenoyl-sn-glycero-3-phosphate + H2O = (9Z-octadecenoyl)-glycerol + phosphate [RHEA:50884]
  a monoacyl-sn-glycero-3-phosphate + H2O = a monoacylglycerol + phosphate [RHEA:46736]
  sphing-4-enine 1-phosphate + H2O = sphing-4-enine + phosphate [RHEA:27518]
  1-(9Z-octadecenoyl)-sn-glycero-3-phosphate + H2O = 1-(9Z-octadecenoyl)-sn-glycerol + phosphate [RHEA:39835]
  a 1,2-diacyl-sn-glycerol 3-diphosphate + H2O = a 1,2-diacyl-sn-glycero-3-phosphate + phosphate + H(+) [RHEA:27449]
  a 1-acyl-sn-glycero-3-phosphate + H2O = a 1-acyl-sn-glycerol + phosphate [RHEA:33155]
  1-hexadecanoyl-2-(9Z-octadecenoyl)-sn-glycero-3-phosphate + H2O = 1-hexadecanoyl-2-(9Z-octadecenoyl)-sn-glycerol + phosphate [RHEA:41255]
Member: phosphatidate phosphatase (EC 3.1.3.4); diacylglycerol diphosphate phosphatase (EC 3.6.1.75); 2-lysophosphatidate phosphatase (EC 3.1.3.106). Genes: ENSPMGG00000002576.1 (A0A3B3ZEH6)
  a 1,2-diacyl-sn-glycero-3-phosphate + H2O = a 1,2-diacyl-sn-glycerol + phosphate [RHEA:27429]
  (9Z)-octadecenoyl-sn-glycero-3-phosphate + H2O = (9Z-octadecenoyl)-glycerol + phosphate [RHEA:50884]
  an N-acylsphing-4-enine 1-phosphate + H2O = an N-acylsphing-4-enine + phosphate [RHEA:33743]
  1,2-dihexadecanoyl-sn-glycero-3-phosphate + H2O = 1,2-dihexadecanoyl-sn-glycerol + phosphate [RHEA:43236]
  sphing-4-enine 1-phosphate + H2O = sphing-4-enine + phosphate [RHEA:27518]
  a monoacyl-sn-glycero-3-phosphate + H2O = a monoacylglycerol + phosphate [RHEA:46736]
  1,2-di-(9Z-octadecenoyl)-sn-glycero-3-phosphate + H2O = 1,2-di-(9Z-octadecenoyl)-sn-glycerol + phosphate [RHEA:43244]
  N-(9Z-octadecenoyl)-ethanolamine phosphate + H2O = N-(9Z-octadecenoyl) ethanolamine + phosphate [RHEA:62160]
  N-(octanoyl)-sphing-4-enine-1-phosphate + H2O = N-octanoylsphing-4-enine + phosphate [RHEA:62040]
  a 1,2-diacyl-sn-glycerol 3-diphosphate + H2O = a 1,2-diacyl-sn-glycero-3-phosphate + phosphate + H(+) [RHEA:27449]
  1-(9Z-octadecenoyl)-sn-glycero-3-phosphate + H2O = 1-(9Z-octadecenoyl)-sn-glycerol + phosphate [RHEA:39835]
  1-hexadecanoyl-2-(9Z-octadecenoyl)-sn-glycero-3-phosphate + H2O = 1-hexadecanoyl-2-(9Z-octadecenoyl)-sn-glycerol + phosphate [RHEA:41255]
  a 1-acyl-sn-glycero-3-phosphate + H2O = a 1-acyl-sn-glycerol + phosphate [RHEA:33155]
Member: phosphatidate phosphatase (EC 3.1.3.4); diacylglycerol diphosphate phosphatase (EC 3.6.1.75); 2-lysophosphatidate phosphatase (EC 3.1.3.106). Genes: ENSPMGG00000017302.1 (A0A3B4AWB5)
  a 1,2-diacyl-sn-glycero-3-phosphate + H2O = a 1,2-diacyl-sn-glycerol + phosphate [RHEA:27429]
  N-(octanoyl)-sphing-4-enine-1-phosphate + H2O = N-octanoylsphing-4-enine + phosphate [RHEA:62040]
  sphing-4-enine 1-phosphate + H2O = sphing-4-enine + phosphate [RHEA:27518]
  a monoacyl-sn-glycero-3-phosphate + H2O = a monoacylglycerol + phosphate [RHEA:46736]
  (9Z)-octadecenoyl-sn-glycero-3-phosphate + H2O = (9Z-octadecenoyl)-glycerol + phosphate [RHEA:50884]
  1,2-dihexadecanoyl-sn-glycero-3-phosphate + H2O = 1,2-dihexadecanoyl-sn-glycerol + phosphate [RHEA:43236]
  N-(9Z-octadecenoyl)-ethanolamine phosphate + H2O = N-(9Z-octadecenoyl) ethanolamine + phosphate [RHEA:62160]
  1,2-di-(9Z-octadecenoyl)-sn-glycero-3-phosphate + H2O = 1,2-di-(9Z-octadecenoyl)-sn-glycerol + phosphate [RHEA:43244]
  an N-acylsphing-4-enine 1-phosphate + H2O = an N-acylsphing-4-enine + phosphate [RHEA:33743]
  1-(9Z-octadecenoyl)-sn-glycero-3-phosphate + H2O = 1-(9Z-octadecenoyl)-sn-glycerol + phosphate [RHEA:39835]
  a 1,2-diacyl-sn-glycerol 3-diphosphate + H2O = a 1,2-diacyl-sn-glycero-3-phosphate + phosphate + H(+) [RHEA:27449]
  1-hexadecanoyl-2-(9Z-octadecenoyl)-sn-glycero-3-phosphate + H2O = 1-hexadecanoyl-2-(9Z-octadecenoyl)-sn-glycerol + phosphate [RHEA:41255]
  a 1-acyl-sn-glycero-3-phosphate + H2O = a 1-acyl-sn-glycerol + phosphate [RHEA:33155]
Other members. Genes: ENSPMGG00000002046.1 (A0A3B3ZCL9), ENSPMGG00000003403.1 (A0A3B3ZHG7), ENSPMGG00000007967.1 (A0A3B3ZZC7), ENSPMGG00000018133.1 (A0A3B4AYU0), ENSPMGG00000021845.1 (A0A3B4BC04)
